L-tryptophan biosynthesis in Citrus unshiu

Class: Amino-acid biosynthesis. Proteins placed by automatic annotation (unreviewed entries).

Sub-pathway: L-tryptophan from chorismate
Step 4 of 5: indole-3-glycerol-phosphate synthase (EC 4.1.1.48). Genes: CUMW_161850 (A0A2H5PRW0)
  1-(2-carboxyphenylamino)-1-deoxy-D-ribulose 5-phosphate + H(+) = (1S,2R)-1-C-(indol-3-yl)glycerol 3-phosphate + CO2 + H2O [RHEA:23476]
Step 5 of 5: tryptophan synthase (EC 4.2.1.20). Genes: CUMW_095380 (A0A2H5P1K2), CUMW_235790 (A0A2H5QJE9)
  (1S,2R)-1-C-(indol-3-yl)glycerol 3-phosphate + L-serine = D-glyceraldehyde 3-phosphate + L-tryptophan + H2O [RHEA:10532]
